Organism: Microthyrium microscopicum. Proteins placed by automatic annotation (unreviewed entries).

Sub-pathway: acetyl-CoA from acetate
Step 1 of 2: acetate kinase (EC 2.7.2.1). Genes: BT63DRAFT_423805 (A0A6A6UEB6)
  acetate + ATP = acetyl phosphate + ADP [RHEA:11352]

Pathway: acetyl-CoA biosynthesis (metabolic intermediate biosynthesis) in Microthyrium microscopicum.
